Protein lipoylation via endogenous pathway in Hymenobacter rigui

Class: Protein modification. Proteins placed by automatic annotation (unreviewed entries).

Sub-pathway: protein N(6)-(lipoyl)lysine from octanoyl-[acyl-carrier-protein]
Step 1 of 2: lipoyl(octanoyl) transferase (EC 2.3.1.181). Genes: lipB (EI291_08120, A0A3R9MVH6)
  octanoyl-[ACP] + L-lysyl-[protein] = N(6)-octanoyl-L-lysyl-[protein] + holo-[ACP] + H(+) [RHEA:17665]
Step 2 of 2: lipoyl synthase (EC 2.8.1.8). Genes: lipA (EI291_00825, A0A3R9MYA6)
  [[Fe-S] cluster scaffold protein carrying a second [4Fe-4S](2+) cluster] + N(6)-octanoyl-L-lysyl-[protein] + 2 oxidized [2Fe-2S]-[ferredoxin] + 2 S-adenosyl-L-methionine + 4 H(+) = [[Fe-S] cluster scaffold protein] + N(6)-[(R)-dihydrolipoyl]-L-lysyl-[protein] + 4 Fe(3+) + 2 hydrogen sulfide + 2 5'-deoxyadenosine + 2 L-methionine + 2 reduced [2Fe-2S]-[ferredoxin] [RHEA:16585]
